Organism: Fragaria vesca
Source: PlantRegMap
Method: promoter motif matches that lie in conserved elements or pass the FunTFBS conservation filter

Targets with a functional binding site (FunTFBS) (1):
gene31320-v1.0-hybrid

Targets with a motif in a conserved element (22):
gene02221-v1.0-hybrid, gene03663-v1.0-hybrid, gene04864-v1.0-hybrid, gene06332-v1.0-hybrid, gene08970-v1.0-hybrid, gene09125-v1.0-hybrid, gene10147-v1.0-hybrid, gene10841-v1.0-hybrid, gene12673-v1.0-hybrid, gene16259-v1.0-hybrid, gene16260-v1.0-hybrid, gene19508-v1.0-hybrid, gene23878-v1.0-hybrid, gene25437-v1.0-hybrid, gene25472-v1.0-hybrid, gene26547-v1.0-hybrid, gene27117-v1.0-hybrid, gene27228-v1.0-hybrid, gene29586-v1.0-hybrid, gene30563-v1.0-hybrid, gene30654-v1.0-hybrid, gene34657-v1.0-hybrid

Regulon: gene29149-v1.0-hybrid targets
